Mixta calida KOS3
=================

Carbohydrate-active enzymes of this genome, by CAZy family (locus or protein name [GenBank protein]).
Taxonomy ID: 665913
Lineage: cellular organisms; Bacteria; Pseudomonadati; Pseudomonadota; Gammaproteobacteria; Enterobacterales; Erwiniaceae; Mixta
Glycoside Hydrolases (GH) in 51 proteins; GlycosylTransferases (GT) in 44 proteins; Polysaccharide Lyases (PL) in 1 proteins; Carbohydrate Esterases (CE) in 4 proteins; Carbohydrate-Binding Modules (CBM) in 10 proteins

GH1
  ACZ0J7_08020 [YDE08513.1]
  ACZ0J7_16640 [YDE06469.1]
  ACZ0J7_10275 [YDE05326.1]
  ACZ0J7_14140 [YDE06031.1]
  ACZ0J7_08115 [YDE08532.1]
  ACZ0J7_01660 [YDE07386.1]
GH1+GT4
  ACZ0J7_19275 [YDE06931.1]
GH2
  ACZ0J7_04135 [YDE07827.1]
GH3
  ACZ0J7_01645 [YDE07384.1]
  ACZ0J7_16300 (NagZ) [YDE06407.1]
  ACZ0J7_17720 (BglX) [YDE06655.1]
GH4
  ACZ0J7_01940 [YDE07436.1]
GH8
  ACZ0J7_03885 (BcsZ) [YDE08876.1]
GH13
  ACZ0J7_19450 (TreY) [YDE06964.1]
  ACZ0J7_01930 (TreC) [YDE07434.1]
  ACZ0J7_03060 [YDE07639.1]
GH15
  ACZ0J7_17770 [YDE06665.1]
  ACZ0J7_03580 [YDE07737.1]
GH19
  ACZ0J7_19660 [YDE07004.1]
GH20
  ACZ0J7_01925 [YDE07433.1]
  ACZ0J7_18265 [YDE06752.1]
GH23
  ACZ0J7_00975 (SltY) [YDE08849.1]
  ACZ0J7_01480 [YDE07353.1]
  ACZ0J7_09440 (MltF) [YDE08760.1]
  ACZ0J7_15660 (EmtA) [YDE06296.1]
  ACZ0J7_07720 (MltC) [YDE08456.1]
GH23+CBM50+CBM50
  ACZ0J7_20135 (MltD) [YDE07088.1]
GH24
  ACZ0J7_12735 [YDE05776.1]
  ACZ0J7_09180 [YDE08714.1]
GH28
  ACZ0J7_14235 [YDE06048.1]
GH31
  ACZ0J7_09655 [YDE08802.1]
  ACZ0J7_19290 [YDE06934.1]
GH32
  ACZ0J7_06275 [YDE08199.1]
GH33
  ACZ0J7_00420 [YDE07165.1]
  ACZ0J7_19505 [YDE06973.1]
GH37
  ACZ0J7_15620 (TreA) [YDE06288.1]
GH43
  ACZ0J7_00495 [YDE07178.1]
GH73
  ACZ0J7_16460 (FlgJ) [YDE06437.1]
GH77
  ACZ0J7_03085 (MalQ) [YDE07644.1]
GH102
  ACZ0J7_08310 (MltA) [YDE08565.1]
GH103
  ACZ0J7_13275 [YDE05873.1]
  ACZ0J7_11255 (MltB) [YDE05505.1]
GH105
  ACZ0J7_16330 (BglB) [YDE06413.1]
GH186
  ACZ0J7_16620 (MdoG) [YDE08999.1]
  ACZ0J7_10735 [YDE05410.1]
GHnc
  ACZ0J7_16385 (MltG) [YDE06422.1]
  ACZ0J7_20945 [YDE09307.1]
GT1
  ACZ0J7_01695 [YDE07391.1]
GT2
  ACZ0J7_05080 [YDE07998.1]
  ACZ0J7_05105 [YDE08002.1]
  ACZ0J7_05060 [YDE07994.1]
  ACZ0J7_16615 (MdoH) [YDE06466.1]
  ACZ0J7_03895 (BcsA) [YDE07787.1]
  ACZ0J7_19495 [YDE06971.1]
  ACZ0J7_11470 [YDE05545.1]
  ACZ0J7_12405 [YDE05717.1]
  ACZ0J7_11495 [YDE05550.1]
  ACZ0J7_11575 [YDE05566.1]
GT4
  ACZ0J7_05140 [YDE08009.1]
  ACZ0J7_05070 [YDE07996.1]
  ACZ0J7_05090 [YDE08887.1]
  ACZ0J7_11490 (fragment) [YDE05549.1]
  ACZ0J7_11480 [YDE05547.1]
GT5
  ACZ0J7_03125 (GlgA) [YDE07652.1]
GT9
  ACZ0J7_05075 (RfaQ) [YDE07997.1]
  ACZ0J7_05110 (RfaC) [YDE08003.1]
  ACZ0J7_05115 (RfaF) [YDE08004.1]
GT14
  ACZ0J7_11570 [YDE05565.1]
GT17
  ACZ0J7_10965 [YDE05451.1]
GT19
  ACZ0J7_00115 (LpxB) [YDE07108.1]
GT20
  ACZ0J7_12610 (OtsA) [YDE05756.1]
GT26
  ACZ0J7_05575 (WecG) [YDE08085.1]
GT28
  ACZ0J7_00610 (MurG) [YDE07200.1]
GT30
  ACZ0J7_05065 (WaaA) [YDE07995.1]
GT35
  ACZ0J7_03120 (GlgP) [YDE07651.1]
  ACZ0J7_03090 (MalP) [YDE07645.1]
GT51
  ACZ0J7_02235 (MtgA) [YDE07489.1]
  ACZ0J7_02990 (MrcA) [YDE07626.1]
  ACZ0J7_09575 (PbpC) [YDE08786.1]
  ACZ0J7_00265 (MrcB) [YDE07137.1]
  ACZ0J7_18150 [YDE06730.1]
GT52
  ACZ0J7_11560 [YDE05563.1]
GT56
  ACZ0J7_05565 (WecF) [YDE08083.1]
GT81
  ACZ0J7_12070 [YDE05652.1]
GT119
  ACZ0J7_18435 (MrdB) [YDE09019.1]
  ACZ0J7_00615 (FtsW) [YDE07201.1]
GT120
  ACZ0J7_05570 (WzyE) [YDE08084.1]
GT121
  ACZ0J7_05100 [YDE08001.1]
GT123
  ACZ0J7_11565 (fragment) [YDE05564.1]
GTnc
  ACZ0J7_12410 [YDE05718.1]
PL22
  ACZ0J7_06450 [YDE08230.1]
CE4
  ACZ0J7_20090 (PuuE) [YDE07080.1]
CE9
  ACZ0J7_18295 (NagA) [YDE06758.1]
CE11
  ACZ0J7_00580 (LpxC) [YDE07194.1]
CBM48+CEnc
  ACZ0J7_14325 [YDE08972.1]
CBM48+GH13
  ACZ0J7_19455 (GlgX) [YDE06965.1]
  ACZ0J7_19445 (TreZ) [YDE06963.1]
  ACZ0J7_03140 (GlgB) [YDE07655.1]
  ACZ0J7_03135 (GlgX) [YDE07654.1]
CBM50
  ACZ0J7_15730 (LysM) [YDE06307.1]
  ACZ0J7_12840 (MepM) [YDE05796.1]
  ACZ0J7_08565 (NlpD) [YDE08612.1]
CBM50+CBM50
  ACZ0J7_06775 (AmiB) [YDE08287.1]